A KEGG organism pathway
Organism: Klebsiella ornithinolytica S12 (Prokaryotes > Bacteria > Enterobacteria > Klebsiella)
The steps and any description are KEGG's general ones. This genome's genes are matched to them by orthology.

[Reaction sequence 1]
(1) L-Valine <=> 3-Methyl-2-oxobutanoic acid. L-Valine + 2-Oxoglutarate <=> 3-Methyl-2-oxobutanoic acid + L-Glutamate (R01214, EC 2.6.1.42). Catalysed by branched-chain amino acid aminotransferase: TE10_02970.
(2) 3-Methyl-2-oxobutanoic acid => 2-Dehydropantoate. 5,10-Methylenetetrahydrofolate + 3-Methyl-2-oxobutanoic acid + H2O <=> Tetrahydrofolate + 2-Dehydropantoate (R01226, EC 2.1.2.11). Catalysed by 3-methyl-2-oxobutanoate hydroxymethyltransferase: panB (TE10_06445).
(3) 2-Dehydropantoate <=> (R)-Pantoate. (R)-Pantoate + NADP+ <=> 2-Dehydropantoate + NADPH + H+ (R02472, EC 1.1.1.169). Catalysed by 2-dehydropantoate 2-reductase: TE10_07155, TE10_07645, TE10_12965.
(4) New starting compound: L-Aspartate => beta-Alanine. L-Aspartate <=> beta-Alanine + CO2 (R00489, EC 4.1.1.11). Catalysed by aspartate 1-decarboxylase: TE10_06435.
(5) (R)-Pantoate + beta-Alanine => Pantothenate. ATP + (R)-Pantoate + beta-Alanine <=> AMP + Diphosphate + Pantothenate (R02473, EC 6.3.2.1). Catalysed by pantoate--beta-alanine ligase: panC (TE10_06440).

[Reaction sequence 2]
(1) Pantothenate => D-4'-Phosphopantothenate. ATP + Pantothenate <=> ADP + D-4'-Phosphopantothenate (R03018, EC 2.7.1.33). Catalysed by type I pantothenate kinase: TE10_03385.
(2) D-4'-Phosphopantothenate => (R)-4'-Phosphopantothenoyl-L-cysteine. CTP + D-4'-Phosphopantothenate + L-Cysteine <=> CMP + Diphosphate + (R)-4'-Phosphopantothenoyl-L-cysteine (R04231, EC 6.3.2.5). Catalysed by phosphopantothenoylcysteine decarboxylase / phosphopantothenate---cysteine ligase: TE10_01600.
(3) (R)-4'-Phosphopantothenoyl-L-cysteine => Pantetheine 4'-phosphate. (R)-4'-Phosphopantothenoyl-L-cysteine <=> Pantetheine 4'-phosphate + CO2 (R03269, EC 4.1.1.36). Catalysed by phosphopantothenoylcysteine decarboxylase / phosphopantothenate---cysteine ligase: TE10_01600.
(4) Pantetheine 4'-phosphate <=> Dephospho-CoA. ATP + Pantetheine 4'-phosphate <=> Diphosphate + Dephospho-CoA (R03035, EC 2.7.7.3). Catalysed by pantetheine-phosphate adenylyltransferase: coaD (TE10_01575).
(5) Dephospho-CoA => CoA. ATP + Dephospho-CoA <=> ADP + CoA (R00130, EC 2.7.1.24). Catalysed by dephospho-CoA kinase: coaE (TE10_06280).

[Further reactions]
* 3-Aminopropanal => beta-Alanine. 3-Aminopropanal + NAD+ + H2O <=> beta-Alanine + NADH + H+ (R00904, EC 1.2.1.3). Catalysed by aldehyde dehydrogenase (NAD+): TE10_20355.
* Pantetheine 4'-phosphate <=> Dephospho-CoA. Dephospho-CoA + H2O <=> Pantetheine 4'-phosphate + AMP (R03036, EC 3.6.1.9). Catalysed by nucleoside triphosphate diphosphatase: mazG (TE10_22575).
* CoA + Apo-[acyl-carrier protein] => Acyl-carrier protein + Adenosine 3',5'-bisphosphate. CoA + Apo-[acyl-carrier protein] <=> Adenosine 3',5'-bisphosphate + Acyl-carrier protein (R01625, EC 2.7.8.7, 2.7.8.-). Catalysed by holo-[acyl-carrier protein] synthase: acpS (TE10_21295); enterobactin synthetase component D / holo-[acyl-carrier protein] synthase: TE10_08830; 4'-phosphopantetheinyl transferase: TE10_00845.
* Acyl-carrier protein => Pantetheine 4'-phosphate + Apo-[acyl-carrier protein]. Acyl-carrier protein + H2O <=> Pantetheine 4'-phosphate + Apo-[acyl-carrier protein] (R01623, EC 3.1.4.14). Catalysed by acyl carrier protein phosphodiesterase: TE10_07535.
* Pyruvate => (S)-2-Acetolactate. (S)-2-Acetolactate + CO2 <=> 2 Pyruvate (R00226, EC 2.2.1.6). Catalysed by acetolactate synthase I/II/III large subunit: TE10_02075, TE10_02960, TE10_06160, TE10_16935, TE10_23700; acetolactate synthase I/III small subunit: TE10_02070, ilvH (TE10_06165); acetolactate synthase II small subunit: ilvM (TE10_02965).
* (S)-2-Acetolactate => (R)-2,3-Dihydroxy-3-methylbutanoate. (R)-2,3-Dihydroxy-3-methylbutanoate + NADP+ <=> (S)-2-Acetolactate + NADPH + H+ (R04439, EC 1.1.1.86). Catalysed by ketol-acid reductoisomerase: TE10_02990.
* (R)-2,3-Dihydroxy-3-methylbutanoate => 3-Methyl-2-oxobutanoic acid. (R)-2,3-Dihydroxy-3-methylbutanoate <=> 3-Methyl-2-oxobutanoic acid + H2O (R04441, EC 4.2.1.9). Catalysed by dihydroxy-acid dehydratase: TE10_02975.
* 5,6-Dihydrouracil => 3-Ureidopropionate. 5,6-Dihydrouracil + H2O <=> 3-Ureidopropionate (R02269, EC 3.5.2.2). Catalysed by dihydropyrimidinase: TE10_16760.
* 3-Ureidopropionate => beta-Alanine. 3-Ureidopropionate + H2O <=> beta-Alanine + CO2 + Ammonia (R00905, EC 3.5.1.6). Catalysed by beta-ureidopropionase / N-carbamoyl-L-amino-acid hydrolase: TE10_08415, TE10_08710.
* Pantetheine => Pantetheine 4'-phosphate. ATP + Pantetheine <=> ADP + Pantetheine 4'-phosphate (R02971, EC 2.7.1.33). Catalysed by type I pantothenate kinase: TE10_03385.
* N-((R)-Pantothenoyl)-L-cysteine => (R)-4'-Phosphopantothenoyl-L-cysteine. ATP + N-((R)-Pantothenoyl)-L-cysteine <=> ADP + (R)-4'-Phosphopantothenoyl-L-cysteine (R04391, EC 2.7.1.33). Catalysed by type I pantothenate kinase: TE10_03385.

[Compounds on the reference map, across all species]
CoA; Pyruvate; L-Aspartate; Adenosine 3',5'-bisphosphate; L-Cysteine; beta-Alanine; Uracil; 3-Methyl-2-oxobutanoic acid; L-Valine; Acyl-carrier protein; 5,6-Dihydrouracil; (R)-Pantoate; Spermine; Pantetheine; Pantothenate; Dephospho-CoA; 2-Dehydropantoate; (R)-4-Dehydropantoate; (R)-3,3-Dimethylmalate; Pantetheine 4'-phosphate; 3-Ureidopropionate; D-4'-Phosphopantothenate; Apo-[acyl-carrier protein]; N-((R)-Pantothenoyl)-L-cysteine; (R)-2,3-Dihydroxy-3-methylbutanoate; (R)-4'-Phosphopantothenoyl-L-cysteine; 3-Aminopropanal; Pantothenol; (S)-2-Acetolactate; (R)-4-Phosphopantoate

Name of this pathway: Pantothenate and CoA biosynthesis - Klebsiella ornithinolytica S12
KEGG pathway ron00770
Class: Metabolism > Metabolism of cofactors and vitamins

[Modules complete in this genome]
* Valine/isoleucine biosynthesis, pyruvate => valine / 2-oxobutanoate => isoleucine (M00019)
* Pantothenate biosynthesis, valine/L-aspartate => pantothenate (M00119)
* Coenzyme A biosynthesis, pantothenate => CoA (M00120)

[Related pathways]
* Glycolysis / Gluconeogenesis; Pyrimidine metabolism; Alanine, aspartate and glutamate metabolism; Cysteine and methionine metabolism; Arginine and proline metabolism; beta-Alanine metabolism; Propanoate metabolism
